L-threonine biosynthesis in Ureibacillus thermophilus

Class: Amino-acid biosynthesis. Proteins placed by automatic annotation (unreviewed entries).

Sub-pathway: L-threonine from L-aspartate
Step 1 of 5: aspartate kinase (EC 2.7.2.4). Genes: DKZ56_08800 (A0A4P6URR5), DKZ56_11650 (A0A4P6UW47)
  L-aspartate + ATP = 4-phospho-L-aspartate + ADP [RHEA:23776]
Step 2 of 5: aspartate-semialdehyde dehydrogenase (EC 1.2.1.11). Genes: asd (DKZ56_07335, A0A4P6UUV6)
  L-aspartate 4-semialdehyde + phosphate + NADP(+) = 4-phospho-L-aspartate + NADPH + H(+) [RHEA:24284]
Step 3 of 5: homoserine dehydrogenase (EC 1.1.1.3). Genes: DKZ56_01345 (A0A4P6UNT5)
  L-homoserine + NADP(+) = L-aspartate 4-semialdehyde + NADPH + H(+) [RHEA:15761]
Step 4 of 5: homoserine kinase (EC 2.7.1.39). Genes: thrB (DKZ56_01085, A0A4P6UN66)
  L-homoserine + ATP = O-phospho-L-homoserine + ADP + H(+) [RHEA:13985]
Step 5 of 5: threonine synthase (EC 4.2.3.1). Genes: DKZ56_01080 (A0A4P6URU3)
  O-phospho-L-homoserine + H2O = L-threonine + phosphate [RHEA:10840]
